A KEGG organism pathway
Organism: Streptomyces malaysiensis HNM0141 (Prokaryotes > Bacteria > Actinomycetota > Streptomyces)
The steps and any description are KEGG's general ones. This genome's genes are matched to them by orthology.

Genes
* I1A49_31365: ribonuclease III [K03685; EC 3.1.26.3]
* orn (I1A49_18000): oligoribonuclease [K13288; EC 3.1.-.-]

This pathway is Ribosome biogenesis in eukaryotes - Streptomyces malaysiensis HNM0141.
KEGG pathway ssoi03008
Class: Genetic Information Processing > Translation

Ribosomes are the cellular factories responsible for making proteins. In eukaryotes, ribosome biogenesis involves the production and correct assembly of four rRNAs and about 80 ribosomal proteins. It requires hundreds of factors not present in the mature particle. In the absence of these proteins, ribosome biogenesis is stalled and cell growth is terminated even under optimal growth conditions. The primary pre-rRNA transcript is assembled into the 90S pre-ribosome, which contains both 40S and 60S assembly factors. Within this complex, the pre-rRNA is cleaved. pre-60S ribosomes are subjected to several sequential processing steps in the nucleoplasm involving numerous assembly intermediates before it is exported to the cytoplasm and matured into the 60S ribosomal subunit. The pre-40S ribosome is matured to the small ribosomal subunit in the cytoplasm by cleavage.
